Quorum sensing - Castellaniella defragrans
KEGG pathway cdn02024
Organism: Castellaniella defragrans (Prokaryotes > Bacteria > Betaproteobacteria > Castellaniella)
Derived from the reference map by orthology, which does not show that the pathway is active here.
Class: Cellular Processes > Cellular community - prokaryotes

Interactions and regulation (reference wiring, genes placed by orthology):
  Key: -> activation, -| inhibition, => induced expression, =| repressed expression, --- binding, -+- dissociation, ..> indirect effect, -/- lost interaction, ... state change.
  Succinate semialdehyde -| BN940_16456 [blcR]
  BN940_03136 [crp]/BN940_06941 [crp] => BN940_02241 [zur]

Genes:
  BN940_08386: RNA-binding protein Hfq [K03666]
  BN940_17306: Anthranilate synthase, aminase component [K01657; EC 4.1.3.27]
  BN940_17321: Anthranilate synthase / Para-aminobenzoate synthase [K01658; EC 4.1.3.27]
  BN940_07446: 2-keto-3-deoxy-D-arabino-heptulosonate-7-phosphate synthase I alpha [K01626; EC 2.5.1.54]
  BN940_11946: Flagellar transcriptional activator FlhD [K02403]
  BN940_11941: Flagellar transcriptional activator FlhC [K02402]
  BN940_10911: Conjugative transfer protein TrbJ [K20266]
  BN940_10901: Conjugative transfer protein TrbL [K07344]
  BN940_03871: ABC transporter, periplasmic substrate-binding protein [K02055]
  BN940_05656: ABC transporter, periplasmic spermidine putrescine-binding protein potD [K02055]
  BN940_13066: ABC transporter, periplasmic spermidine putrescine-binding protein PotD [K02055]
  BN940_14526: ABC transporter substrate-binding protein [K02055]
  BN940_03856: ABC transporter, permease protein [K02053]
  BN940_05666: polyamine ABC transporter, permease protein [K02053]
  BN940_13076: Spermidine Putrescine ABC transporter permease component potC [K02053]
  BN940_03861: ABC transporter permease protein [K02054]
  BN940_05661: ABC transporter, membrane spanning protein [K02054]
  BN940_13071: Spermidine Putrescine ABC transporter permease component PotB [K02054]
  BN940_03866: ABC-type nitrate/sulfonate/bicarbonate transport system, ATPase component [K02052]
  BN940_05671: ABC transporter ATP-binding protein [K02052]
  BN940_13061: Putrescine transport ATP-binding protein PotA [K02052]
  BN940_14521: ABC transporter [K02052]
  BN940_01176: Extracellular ligand-binding receptor [K01999]
  BN940_01406: Leucine-, isoleucine-, valine-, threonine-, and alanine-binding protein [K01999]
  BN940_02561: Branched-chain amino acid ABC transporter, amino acid-binding protein [K01999]
  BN940_03116: Branched-chain amino acid ABC transporter, amino acid-binding protein [K01999]
  BN940_03161: Leucine-, isoleucine-, valine-, threonine-, and alanine-binding protein [K01999]
  BN940_04266: putative exported protein [K01999]
  BN940_04291: putative ABC transporter substrate-binding protein [K01999]
  BN940_05261: Leucine-, isoleucine-, valine-, threonine-, and alanine-binding protein [K01999]
  BN940_05291: Leucine-, isoleucine-, valine-, threonine-, and alanine-binding protein [K01999]
  BN940_05511: Leucine-, isoleucine-, valine-, threonine-, and alanine-binding protein [K01999]
  BN940_05546: Extracellular ligand-binding receptor [K01999]
  BN940_05881: Leucine-, isoleucine-, valine-, threonine-, and alanine-binding protein [K01999]
  BN940_06676: Leucine-, isoleucine-, valine-, threonine-, and alanine-binding protein [K01999]
  BN940_06711: Leucine-, isoleucine-, valine-, threonine-, and alanine-binding protein [K01999]
  BN940_08511: Leucine-, isoleucine-, valine-, threonine-, and alanine-binding protein [K01999]
  BN940_08566: Leucine-, isoleucine-, valine-, threonine-, and alanine-binding protein [K01999]
  BN940_09311: Leucine-, isoleucine-, valine-, threonine-, and alanine-binding protein [K01999]
  BN940_10246: ABC transporter substrate-binding protein [K01999]
  BN940_10366: Branched-chain amino acid ABC transporter, amino acid-binding protein [K01999]
  BN940_10396: Branched-chain amino acid ABC transporter, amino acid-binding protein [K01999]
  BN940_11391: Branched-chain amino acid ABC transporter, amino acid-binding protein [K01999]
  BN940_14786: Benzoate transport, extracellular ligand-binding receptor [K01999]
  BN940_14841: Branched-chain amino acid ABC transporter, amino acid-binding protein [K01999]
  BN940_15456: Leucine-, isoleucine-, valine-, threonine-, and alanine-binding protein [K01999]
  BN940_15461: Extracellular ligand-binding receptor [K01999]
  BN940_16756: hydrophobic amino acid ABC transporter, amino acid-binding protein [K01999]
  BN940_17276: Leucine-, isoleucine-, valine-, threonine-, and alanine-binding protein [K01999]
  BN940_01181: High-affinity branched-chain amino acid transport system permease protein LivH [K01997]
  BN940_01411: High-affinity branched-chain amino acid transport system permease protein LivH [K01997]
  BN940_02566: High-affinity branched-chain amino acid transport system permease protein LivH [K01997]
  BN940_03121: High-affinity branched-chain amino acid transport system permease protein LivH [K01997]
  BN940_03151: High-affinity branched-chain amino acid transport system permease protein LivH [K01997]
  BN940_04276: High-affinity branched-chain amino acid transport system permease protein LivH [K01997]
  BN940_05266: High-affinity branched-chain amino acid transport system permease protein LivH [K01997]
  BN940_05286: High-affinity branched-chain amino acid transport system permease protein LivH [K01997]
  BN940_05541: inner-membrane translocator [K01997]
  BN940_05886: High-affinity branched-chain amino acid transport system permease protein LivH [K01997]
  BN940_06681: High-affinity branched-chain amino acid transport system permease protein LivH [K01997]
  BN940_06716: High-affinity branched-chain amino acid transport system permease protein LivH [K01997]
  BN940_08571: High-affinity branched-chain amino acid transport system permease protein LivH [K01997]
  BN940_10361: High-affinity branched-chain amino acid transport system permease protein LivH [K01997]
  BN940_11401: High-affinity branched-chain amino acid transport system permease protein LivH [K01997]
  BN940_14791: Benzoate transport, inner-membrane translocator [K01997]
  BN940_14846: High-affinity branched-chain amino acid transport system permease protein LivH [K01997]
  BN940_15451: High-affinity branched-chain amino acid transport system permease protein LivH [K01997]
  BN940_16766: High-affinity branched-chain amino acid transport system permease protein LivH [K01997]
  BN940_01186: Branched-chain amino acid transport system permease protein LivM [K01998]
  BN940_01416: Branched-chain amino acid transport system permease protein LivM [K01998]
  BN940_02571: Branched-chain amino acid transport system permease protein LivM [K01998]
  BN940_03126: Branched-chain amino acid transport ATP-binding protein LivG [K01995]
  BN940_03156: Branched-chain amino acid transport system permease protein LivM [K01998]
  BN940_04271: Branched-chain amino acid transport system permease protein LivM [K01998]
  BN940_05271: ABC-type branched-chain amino acid transport systems, ATPase component [K01995]
  BN940_05281: Branched-chain amino acid transport system permease protein LivM [K01998]
  BN940_05536: Branched-chain amino acid transport system permease protein LivM [K01998]
  BN940_05891: ABC transporter [K01995]
  BN940_06686: Branched-chain amino acid transport ATP-binding protein LivG [K01995]
  BN940_06721: Branched-chain amino acid transport system permease protein LivM [K01998]
  BN940_08576: Branched-chain amino acid transport system permease protein LivM [K01998]
  BN940_10356: Branched-chain amino acid transport system permease protein LivM [K01998]
  BN940_11406: Branched-chain amino acid transport system permease protein LivM [K01998]
  BN940_14796: Benzoate transport, inner-membrane translocator precursor [K01998]
  BN940_15446: Branched-chain amino acid ABC tranpsorter, permease/ATP-binding protein [K01995]
  BN940_16761: Branched-chain amino acid transport system permease protein LivM [K01998]
  BN940_01191: ABC transporter ATP-binding protein [K01995]
  BN940_01421: Branched-chain amino acid transport ATP-binding protein LivG [K01995]
  BN940_02576: Branched-chain amino acid transport ATP-binding protein LivG [K01995]
  BN940_03146: Branched-chain amino acid transport ATP-binding protein LivG [K01995]
  BN940_04286: Branched-chain amino acid transport ATP-binding protein LivG [K01995]
  BN940_05301: Branched-chain amino acid transport ATP-binding protein LivG [K01995]
  BN940_05531: Branched-chain amino acid transport ATP-binding protein LivG [K01995]
  BN940_06726: Branched-chain amino acid transport ATP-binding protein LivG [K01995]
  BN940_08581: putative ATP-binding ABC transporter protein [K01995]
  BN940_10351: Branched-chain amino acid transport ATP-binding protein LivG [K01995]
  BN940_11411: Branched-chain amino acid transport ATP-binding protein LivG [K01995]
  BN940_14801: Benzoate transport, ATPase component [K01995]
  BN940_14851: Branched-chain amino acid transport ATP-binding protein LivG [K01995]
  BN940_16776: Branched-chain amino acid transport ATP-binding protein LivG [K01995]
  BN940_01196: Branched-chain amino acid transport ATP-binding protein LivF [K01996]
  BN940_01426: Branched-chain amino acid transport ATP-binding protein LivF [K01996]
  BN940_02581: Branched-chain amino acid transport ATP-binding protein LivF [K01996]
  BN940_03131: Branched-chain amino acid transport ATP-binding protein LivF [K01996]
  BN940_03166: Branched-chain amino acid transport ATP-binding protein LivF [K01996]
  BN940_04281: Branched-chain amino acid transport ATP-binding protein LivF [K01996]
  BN940_05276: Branched-chain amino acid transport ATP-binding protein LivF [K01996]
  BN940_05296: Branched-chain amino acid transport ATP-binding protein LivF [K01996]
  BN940_05526: Branched-chain amino acid transport ATP-binding protein LivF [K01996]
  BN940_05896: Branched-chain amino acid transport ATP-binding protein LivF [K01996]
  BN940_06691: Branched-chain amino acid transport ATP-binding protein LivF [K01996]
  BN940_06731: Branched-chain amino acid transport ATP-binding protein LivF [K01996]
  BN940_08586: Branched-chain amino acid transport ATP-binding protein LivF [K01996]
  BN940_10346: Branched-chain amino acid transport ATP-binding protein LivF [K01996]
  BN940_11416: Branched-chain amino acid transport ATP-binding protein LivF [K01996]
  BN940_14806: Benzoate transport, ATP binding protein [K01996]
  BN940_14856: Branched-chain amino acid transport ATP-binding protein LivF [K01996]
  BN940_15441: Branched-chain amino acid transport ATP-binding protein LivF [K01996]
  BN940_16771: Branched-chain amino acid transport ATP-binding protein LivF [K01996]
  BN940_16456: Transcriptional regulator, IclR family [K20539]
  BN940_00571: Long-chain-fatty-acid--CoA ligase [K01897; EC 6.2.1.3]
  BN940_03141: Long-chain-fatty-acid--CoA ligase [K01897; EC 6.2.1.3]
  BN940_05616: Long-chain-fatty-acid--CoA ligase [K01897; EC 6.2.1.3]
  BN940_03136: transcriptional regulator, Crp/Fnr family [K10914]
  BN940_06941: transcriptional regulator, Crp/Fnr family [K10914]
  BN940_02241: Zinc uptake regulation protein ZUR [K09823]
  BN940_05916: 3,4-dihydroxy-2-butanone 4-phosphate synthase / GTP cyclohydrolase II [K01497; EC 3.5.4.25]
  BN940_17606: Diaminohydroxyphosphoribosylaminopyrimidine deaminase / 5-amino-6-(5-phosphoribosylamino)uracil reductase [K11752; EC 3.5.4.26, 1.1.1.193]
  BN940_03626: RND efflux system, outer membrane lipoprotein, NodT family [K18139]
  BN940_09766: RND efflux system, outer membrane lipoprotein CmeC [K18139]
  BN940_12071: Outer membrane component of tripartite multidrug resistance system [K18139]
  BN940_12846: RND efflux system, outer membrane lipoprotein CmeC [K18139]
  BN940_01691: Dipeptide-binding ABC transporter, periplasmic substrate-binding component [K02035]
  BN940_18186: Dipeptide-binding ABC transporter, periplasmic substrate-binding component [K02035]
  BN940_01696: Dipeptide transport system permease protein DppB [K02033]
  BN940_18181: Dipeptide transport system permease protein DppB [K02033]
  BN940_01701: Dipeptide transport system permease protein DppC [K02034]
  BN940_18176: Dipeptide transport system permease protein DppC [K02034]
  BN940_01706: Oligopeptide transport ATP-binding protein OppD [K02031]
  BN940_18171: oligopeptide ABC transporter, ATP-binding protein [K02031]
  BN940_00941: Inner membrane protein translocase component YidC, long form [K03217]
  BN940_00796: Preprotein translocase subunit SecE [K03073]
  BN940_13766: Preprotein translocase subunit SecG [K03075]
  BN940_00471: Preprotein translocase secY subunit [K03076]
  BN940_15521: Preprotein translocase subunit YajC [K03210]
  BN940_16661: Protein export cytoplasm protein SecA ATPase RNA helicase [K03070; EC 7.4.2.8]
  BN940_17146: Signal recognition particle receptor protein FtsY alpha subunit [K03110]
  BN940_03306: Protein export cytoplasm chaperone protein [K03071]
  BN940_16051: Signal recognition particle, subunit Ffh SRP54 [K03106; EC 3.6.5.4]
